Organism: Ostreococcus lucimarinus
Source: MapMan bin assignment (Mercator4 X4, Ensembl Plants 39)

Genes assigned to this bin (3):
- OSTLU_18322 (hypothetical protein)
- OSTLU_43177 (hypothetical protein)
- OSTLU_27455 (hypothetical protein)

MapMan bin: Amino acid metabolism > biosynthesis > glutamate family > histidine > ribose-phosphate diphosphokinase
Identifier: 4.1.1.2.1
Parent bin: Amino acid metabolism > biosynthesis > glutamate family > histidine
